Organism: Amborella trichopoda
Source: MapMan bin assignment (PLAZA 5.0)

Genes assigned to this bin (3):
- ATR0661G579
- ATR0730G087
- ATR0739G179

MapMan bin: Cytoskeleton organisation > microfilament network > actin polymerisation > formin actin filament elongation factor activities > group-II formin
Identifier: 20.2.2.6.2
Parent bin: Cytoskeleton organisation > microfilament network > actin polymerisation > formin actin filament elongation factor activities
